# Spliceosome - Coffea arabica (coffee)
KEGG pathway carb03040
Organism: Coffea arabica (coffee) (Eukaryotes > Plants > Eudicots > Madder family)
The steps and any description are KEGG's general ones. This genome's genes are matched to them by orthology.
Only part of this genome's gene assignments is listed here.
Class: Genetic Information Processing > Transcription

After transcription, eukaryotic mRNA precursors contain protein-coding exons and noncoding introns. In the following splicing, introns are excised and exons are joined by a macromolecular complex, the spliceosome. The standard spliceosome is made up of five small nuclear ribonucleoproteins (snRNPs), U1, U2, U4, U5, and U6 snRNPs, and several spliceosome-associated proteins (SAPs). Spliceosomes are not a simple stable complex, but a dynamic family of particles that assemble on the mRNA precursor and help fold it into a conformation that allows transesterification to proceed. Various spliceosome forms (e.g. A-, B- and C-complexes) have been identified.

Genes:
- 113730505: heat shock cognate 70 kDa protein 2-like [K03283]
- 113709353: uncharacterized protein [K11086]
- 140014508: uncharacterized protein [K11086]
- 113733798: small nuclear ribonucleoprotein SmD1a [K11087]
- 113700803: small nuclear ribonucleoprotein SmD3b-like [K11088]
- 113718202: U1 small nuclear ribonucleoprotein A-like [K11091]
- 113735135: U1 small nuclear ribonucleoprotein A isoform X1 [K11091]
- 140037442: sm-like protein LSM5 [K12624]
- 113697386: U4/U6 small nuclear ribonucleoprotein PRP4-like protein [K12662]
- 113703580: DEAD-box ATP-dependent RNA helicase 15 [K12812; EC 5.6.2.7]
- 113730958: pre-mRNA-splicing factor ATP-dependent RNA helicase DEAH1-like [K12813; EC 5.6.2.6]
- 113693885: DEAD-box ATP-dependent RNA helicase 40 [K12823; EC 5.6.2.7]
- 113697096: DEAD-box ATP-dependent RNA helicase 40-like [K12823; EC 5.6.2.7]
- 113699257: ATP-dependent RNA helicase-like protein DB10 [K12823; EC 5.6.2.7]
- 113723129: ATP-dependent RNA helicase-like protein DB10 [K12823; EC 5.6.2.7]
- 113739871: DEAD-box ATP-dependent RNA helicase 20-like [K12823; EC 5.6.2.7]
- 113741971: DEAD-box ATP-dependent RNA helicase 20 isoform X1 [K12823; EC 5.6.2.7]
- 113742559: DEAD-box ATP-dependent RNA helicase 20-like [K12823; EC 5.6.2.7]
- 113691446: uncharacterized protein isoform X1 [K12830]
- 113710326: uncharacterized protein isoform X1 [K12847]
- 113727750: uncharacterized protein [K12849]
- 113732922: uncharacterized protein [K12849]
- 113702157: pre-mRNA splicing factor SR-like 1 isoform X1 [K12850]
- 113698920: protein STABILIZED1-like [K12855]
- 113705081: thioredoxin-like protein YLS8 [K12859]
- 113690363: uncharacterized protein [K12863]
- 113711514: uncharacterized protein isoform X1 [K12865]
- 140016798: protein BUD31 homolog 2 [K12873]
- 140014935: uncharacterized protein isoform X1 [K12875]
- 113725215: protein mago nashi homolog [K12877]
- 113727330: protein mago nashi homolog [K12877]
- 113724395: THO complex subunit 1 [K12878]
- 113732553: THO complex subunit 1 [K12878]
- 113688027: nuclear cap-binding protein subunit 1 isoform X1 [K12882]
- 113714794: nuclear cap-binding protein subunit 2 [K12883]
- 140007925: uncharacterized protein isoform X1 [K13095]
- 140008212: uncharacterized protein isoform X1 [K13095]
- 140008232: uncharacterized protein isoform X1 [K13095]
- 113711670: transcription initiation factor TFIID subunit 15b [K13098]
- 113731008: transcription initiation factor TFIID subunit 15b-like [K13098]
- 113740011: protein MOS2-like [K13101]
- 113707500: U2 spliceosomal RNA [K14277]
- 113710792: U2 spliceosomal RNA [K14277]
- 113709149: U5 spliceosomal RNA [K14279]
- 113728296: U5 spliceosomal RNA [K14279]
- 113728308: U5 spliceosomal RNA [K14279]
- 113736142: U5 spliceosomal RNA [K14279]
